Propanoyl-CoA degradation in Rhizobium chutanense

Class: Metabolic intermediate metabolism. Proteins placed by automatic annotation (unreviewed entries).

Sub-pathway: succinyl-CoA from propanoyl-CoA
Step 1 of 3: propionyl-CoA carboxylase (EC 6.4.1.3). Genes: CO666_14265 (A0A2A6JBP2)
  propanoyl-CoA + hydrogencarbonate + ATP = (S)-methylmalonyl-CoA + ADP + phosphate + H(+) [RHEA:23720]
